# Exopolysaccharide biosynthesis - Nocardia asteroides
KEGG pathway nad00543
Organism: Nocardia asteroides (Prokaryotes > Bacteria > Actinomycetota > Nocardia)
The steps and any description are KEGG's general ones. This genome's genes are matched to them by orthology.
Class: Metabolism > Glycan biosynthesis and metabolism

Extracellular polysaccharides or exopolysaccharides (EPS) are diverse macromolecules synthesized by microorganisms and secreted into the surrounding environment. Major parts of biofilms for bacterial communities are formed by exopolysaccharides, such as colonic acid, alginate, Psl polysaccharide, poly-N-acetyl-glucosamine and vibrio polysaccharide. Other examples of EPSs include amylovoran and stewartan in plant-pathogenic bacteria, as well as industrially used xanthan.

## Genes
wecA (NCTC11293_01942): Undecaprenyl-phosphate alpha-N-acetylglucosaminyl 1-phosphate transferase [K02851; EC 2.7.8.33, 2.7.8.35]
